A KEGG organism pathway
Organism: Brevundimonas vitis (Prokaryotes > Bacteria > Alphaproteobacteria > Brevundimonas)
Projected from a reference pathway through KEGG orthologs, so not all of it need apply to this organism.

[Reactions]
* L-Methionine => S-Adenosyl-L-methionine. Orthophosphate + Diphosphate + S-Adenosyl-L-methionine <=> ATP + L-Methionine + H2O (R00177, EC 2.5.1.6). Catalysed by S-adenosylmethionine synthetase: JIP62_10210.
* cis-beta-D-Glucosyl-2-hydroxycinnamate => cis-2-Hydroxycinnamate. cis-beta-D-Glucosyl-2-hydroxycinnamate + H2O <=> cis-2-Hydroxycinnamate + D-Glucose (R04998, EC 3.2.1.21). Catalysed by beta-glucosidase: JIP62_01335, JIP62_03855, JIP62_13900; beta-glucosidase: JIP62_13855.
* 3-Dehydroshikimate => 3,5-Dehydroshikimate. 3-Dehydroshikimate + NADP+ <=> 3,5-Dehydroshikimate + NADPH + H+ (R12885, EC 1.1.1.25). Catalysed by shikimate dehydrogenase: JIP62_09485.

This pathway is Biosynthesis of various plant secondary metabolites - Brevundimonas vitis.
KEGG pathway bvit00999
Class: Metabolism > Biosynthesis of other secondary metabolites
